Organism: Allosediminivita pacifica. Proteins placed by automatic annotation (unreviewed entries).

Sub-pathway: 3-deoxy-D-manno-octulosonate from D-ribulose 5-phosphate
Step 2 of 3: 3-deoxy-8-phosphooctulonate synthase (EC 2.5.1.55). Genes: kdsA (C8N44_13436, A0A2T6A980)
  D-arabinose 5-phosphate + phosphoenolpyruvate + H2O = 3-deoxy-alpha-D-manno-2-octulosonate-8-phosphate + phosphate [RHEA:14053]

Pathway: 3-deoxy-D-manno-octulosonate biosynthesis (carbohydrate biosynthesis) in Allosediminivita pacifica.
